Fatty acid beta-oxidation in Allofrancisella guangzhouensis

Class: Lipid metabolism. Proteins placed by automatic annotation (unreviewed entries).

Member: long-chain-acyl-CoA dehydrogenase (EC 1.3.8.8); medium-chain acyl-CoA dehydrogenase (EC 1.3.8.7). Genes: fadE (SD28_06825, A0A0A8E6I4)
  a long-chain 2,3-saturated fatty acyl-CoA + oxidized [electron-transfer flavoprotein] + H(+) = a long-chain (2E)-enoyl-CoA + reduced [electron-transfer flavoprotein] [RHEA:17721]
  a medium-chain 2,3-saturated fatty acyl-CoA + oxidized [electron-transfer flavoprotein] + H(+) = a medium-chain (2E)-enoyl-CoA + reduced [electron-transfer flavoprotein] [RHEA:14477]
Member: 3-hydroxyacyl-CoA dehydrogenase (EC 1.1.1.35). Genes: SD28_06830 (A0A0A8E6X6)
  a (3S)-3-hydroxyacyl-CoA + NAD(+) = a 3-oxoacyl-CoA + NADH + H(+) [RHEA:22432]
